Pathway: Purine metabolism - Flavihumibacter fluvii
KEGG pathway flc00230
Organism: Flavihumibacter fluvii (Prokaryotes > Bacteria > Bacteroidota > Flavihumibacter)
Derived from the reference map by orthology, which does not show that the pathway is active here.
Class: Metabolism > Nucleotide metabolism

De novo purine biosynthesis, PRPP + glutamine => IMP (module M00048, complete in this genome)
1) 5-Phospho-alpha-D-ribose 1-diphosphate + L-Glutamine => 5-Phosphoribosylamine. 5-Phosphoribosylamine + Diphosphate + L-Glutamate <=> L-Glutamine + 5-Phospho-alpha-D-ribose 1-diphosphate + H2O (R01072, EC 2.4.2.14). Catalysed by amidophosphoribosyltransferase: KJS93_17520.
2) 5-Phosphoribosylamine => 5'-Phosphoribosylglycinamide. ATP + 5-Phosphoribosylamine + Glycine <=> ADP + Orthophosphate + 5'-Phosphoribosylglycinamide (R04144, EC 6.3.4.13). Catalysed by phosphoribosylamine---glycine ligase: purD (KJS93_20545).
3) 5'-Phosphoribosylglycinamide => 5'-Phosphoribosyl-N-formylglycinamide. 10-Formyltetrahydrofolate + 5'-Phosphoribosylglycinamide <=> Tetrahydrofolate + 5'-Phosphoribosyl-N-formylglycinamide (R04325, EC 2.1.2.2). Catalysed by phosphoribosylglycinamide formyltransferase 1: KJS93_16025.
4) 5'-Phosphoribosyl-N-formylglycinamide => 2-(Formamido)-N1-(5'-phosphoribosyl)acetamidine. ATP + 5'-Phosphoribosyl-N-formylglycinamide + L-Glutamine + H2O <=> ADP + Orthophosphate + 2-(Formamido)-N1-(5'-phosphoribosyl)acetamidine + L-Glutamate (R04463, EC 6.3.5.3). Catalysed by phosphoribosylformylglycinamidine synthase subunit PurS: purS (KJS93_11145); phosphoribosylformylglycinamidine synthase subunit PurQ / glutaminase: purQ (KJS93_21595); phosphoribosylformylglycinamidine synthase subunit PurL: purL (KJS93_09545).
5) 2-(Formamido)-N1-(5'-phosphoribosyl)acetamidine => Aminoimidazole ribotide. ATP + 2-(Formamido)-N1-(5'-phosphoribosyl)acetamidine <=> ADP + Orthophosphate + Aminoimidazole ribotide (R04208, EC 6.3.3.1). Catalysed by phosphoribosylformylglycinamidine cyclo-ligase: KJS93_07750.
6) Aminoimidazole ribotide => 5-Carboxyamino-1-(5-phospho-D-ribosyl)imidazole. ATP + Aminoimidazole ribotide + HCO3- <=> ADP + Orthophosphate + 5-Carboxyamino-1-(5-phospho-D-ribosyl)imidazole (R07404, EC 6.3.4.18). Catalysed by 5-(carboxyamino)imidazole ribonucleotide synthase: KJS93_08420.
7) 5-Carboxyamino-1-(5-phospho-D-ribosyl)imidazole <=> 1-(5-Phospho-D-ribosyl)-5-amino-4-imidazolecarboxylate (R07405, EC 5.4.99.18). Catalysed by 5-(carboxyamino)imidazole ribonucleotide mutase: purE (KJS93_08440).
8) 1-(5-Phospho-D-ribosyl)-5-amino-4-imidazolecarboxylate <=> 1-(5'-Phosphoribosyl)-5-amino-4-(N-succinocarboxamide)-imidazole. ATP + 1-(5-Phospho-D-ribosyl)-5-amino-4-imidazolecarboxylate + L-Aspartate <=> ADP + Orthophosphate + 1-(5'-Phosphoribosyl)-5-amino-4-(N-succinocarboxamide)-imidazole (R04591, EC 6.3.2.6). Catalysed by phosphoribosylaminoimidazole-succinocarboxamide synthase: KJS93_07195.
9) 1-(5'-Phosphoribosyl)-5-amino-4-(N-succinocarboxamide)-imidazole <=> 1-(5'-Phosphoribosyl)-5-amino-4-imidazolecarboxamide. 1-(5'-Phosphoribosyl)-5-amino-4-(N-succinocarboxamide)-imidazole <=> Fumarate + 1-(5'-Phosphoribosyl)-5-amino-4-imidazolecarboxamide (R04559, EC 4.3.2.2). Catalysed by adenylosuccinate lyase: purB (KJS93_05500).
10) 1-(5'-Phosphoribosyl)-5-amino-4-imidazolecarboxamide => 1-(5'-Phosphoribosyl)-5-formamido-4-imidazolecarboxamide. 10-Formyltetrahydrofolate + 1-(5'-Phosphoribosyl)-5-amino-4-imidazolecarboxamide <=> Tetrahydrofolate + 1-(5'-Phosphoribosyl)-5-formamido-4-imidazolecarboxamide (R04560, EC 2.1.2.3). Catalysed by phosphoribosylaminoimidazolecarboxamide formyltransferase / IMP cyclohydrolase: purH (KJS93_14210).
11) 1-(5'-Phosphoribosyl)-5-formamido-4-imidazolecarboxamide <=> IMP. IMP + H2O <=> 1-(5'-Phosphoribosyl)-5-formamido-4-imidazolecarboxamide (R01127, EC 3.5.4.10). Catalysed by phosphoribosylaminoimidazolecarboxamide formyltransferase / IMP cyclohydrolase: purH.

Guanine ribonucleotide biosynthesis, IMP => GDP,GTP (module M00050, complete in this genome)
1) IMP => Xanthosine 5'-phosphate. IMP + NAD+ + H2O <=> Xanthosine 5'-phosphate + NADH + H+ (R01130, EC 1.1.1.205). Catalysed by IMP dehydrogenase: guaB (KJS93_01665).
2) Xanthosine 5'-phosphate => GMP. ATP + Xanthosine 5'-phosphate + Ammonia <=> AMP + Diphosphate + GMP (R01230, EC 6.3.5.2). Catalysed by GMP synthase (glutamine-hydrolysing): guaA (KJS93_10940). Alternatively: ATP + Xanthosine 5'-phosphate + L-Glutamine + H2O <=> AMP + Diphosphate + GMP + L-Glutamate (R01231, EC 6.3.5.2). Catalysed by GMP synthase (glutamine-hydrolysing): guaA.
3) GMP <=> GDP. ATP + GMP <=> ADP + GDP (R00332, EC 2.7.4.8). Catalysed by guanylate kinase: gmk (KJS93_19395).
4) GDP <=> GTP. ATP + GDP <=> ADP + GTP (R00330, EC 2.7.4.6). Catalysed by nucleoside-diphosphate kinase: KJS93_06590.

Adenine ribonucleotide biosynthesis, IMP => ADP,ATP (module M00049, complete in this genome)
1) IMP => N6-(1,2-Dicarboxyethyl)-AMP. GTP + IMP + L-Aspartate <=> GDP + Orthophosphate + N6-(1,2-Dicarboxyethyl)-AMP (R01135, EC 6.3.4.4). Catalysed by adenylosuccinate synthase: KJS93_21025.
2) N6-(1,2-Dicarboxyethyl)-AMP => AMP. N6-(1,2-Dicarboxyethyl)-AMP <=> Fumarate + AMP (R01083, EC 4.3.2.2). Catalysed by adenylosuccinate lyase: purB.
3) AMP <=> ADP. ATP + AMP <=> 2 ADP (R00127, EC 2.7.4.3). Catalysed by adenylate kinase: KJS93_17400.
4) ADP <=> ATP. ATP + NDP <=> ADP + Nucleoside triphosphate (R00331, EC 2.7.4.6). Catalysed by nucleoside-diphosphate kinase: KJS93_06590.

Deoxyribonucleotide biosynthesis, ADP/GDP/CDP/UDP => dATP/dGTP/dCTP/dUTP (module M00053, complete in this genome)
1) ADP => dADP. dADP + Thioredoxin disulfide + H2O <=> Thioredoxin + ADP (R02017, EC 1.17.4.1). Catalysed by ribonucleoside-diphosphate reductase alpha chain: KJS93_13665, KJS93_18250; ribonucleoside-diphosphate reductase beta chain: KJS93_18245.
2) dADP <=> dATP. ATP + dADP <=> ADP + dATP (R01137, EC 2.7.4.6). Catalysed by nucleoside-diphosphate kinase: KJS93_06590.
3) New starting compound: GDP => dGDP. dGDP + Thioredoxin disulfide + H2O <=> GDP + Thioredoxin (R02019, EC 1.17.4.1). Catalysed by ribonucleoside-diphosphate reductase alpha chain: KJS93_13665, KJS93_18250; ribonucleoside-diphosphate reductase beta chain: KJS93_18245.
4) dGDP <=> dGTP. ATP + dGDP <=> ADP + dGTP (R01857, EC 2.7.4.6). Catalysed by nucleoside-diphosphate kinase: KJS93_06590.
5) New starting compound: CDP => dCDP. dCDP + Thioredoxin disulfide + H2O <=> Thioredoxin + CDP (R02024, EC 1.17.4.1). Catalysed by ribonucleoside-diphosphate reductase alpha chain: KJS93_13665, KJS93_18250; ribonucleoside-diphosphate reductase beta chain: KJS93_18245.
6) dCDP => dCTP. ATP + dCDP <=> ADP + dCTP (R02326, EC 2.7.4.6). Catalysed by nucleoside-diphosphate kinase: KJS93_06590.
7) New starting compound: UDP => dUDP. dUDP + Thioredoxin disulfide + H2O <=> Thioredoxin + UDP (R02018, EC 1.17.4.1). Catalysed by ribonucleoside-diphosphate reductase alpha chain: KJS93_13665, KJS93_18250; ribonucleoside-diphosphate reductase beta chain: KJS93_18245.
8) dUDP => dUTP. ATP + dUDP <=> ADP + dUTP (R02331, EC 2.7.4.6). Catalysed by nucleoside-diphosphate kinase: KJS93_06590.

Adenine ribonucleotide degradation, AMP => Urate (module M00958, partly present)
1) AMP => IMP. Reaction R00181. No gene is listed for this step.
2) IMP => Inosine. IMP + H2O <=> Inosine + Orthophosphate (R01126, EC 3.1.3.5). Catalysed by 5'-nucleotidase: KJS93_21680; 5'/3'-nucleotidase: surE (KJS93_10980).
3) From the substrate of step 1: AMP => Adenosine. AMP + H2O <=> Adenosine + Orthophosphate (R00183, EC 3.1.3.5). Catalysed by 5'-nucleotidase: KJS93_21680; 5'/3'-nucleotidase: surE.
4) Adenosine => Inosine. Adenosine + H2O <=> Inosine + Ammonia (R01560, EC 3.5.4.4). Catalysed by adenosine deaminase: add (KJS93_13485).
5) Inosine <=> Hypoxanthine. Inosine + Orthophosphate <=> Hypoxanthine + alpha-D-Ribose 1-phosphate (R01863, EC 2.4.2.1). Catalysed by purine-nucleoside phosphorylase: KJS93_04295.
6) Hypoxanthine => Xanthine. Reaction R01768 or R01769. No gene is listed for this step.
7) Xanthine => Urate. Reaction R02103 or R02107. No gene is listed for this step.

Guanine ribonucleotide degradation, GMP => Urate (module M00959, partly present)
1) GMP => Guanosine. GMP + H2O <=> Guanosine + Orthophosphate (R01227, EC 3.1.3.5). Catalysed by 5'-nucleotidase: KJS93_21680; 5'/3'-nucleotidase: surE.
2) Guanosine <=> Guanine. Guanosine + Orthophosphate <=> Guanine + alpha-D-Ribose 1-phosphate (R02147, EC 2.4.2.1). Catalysed by purine-nucleoside phosphorylase: KJS93_04295.
3) Guanine => Xanthine. Reaction R01676. No gene is listed for this step.
4) Xanthine => Urate. Reaction R02103 or R02107. No gene is listed for this step.

Further reactions
- D-Ribose 5-phosphate => 5-Phospho-alpha-D-ribose 1-diphosphate. ATP + D-Ribose 5-phosphate <=> AMP + 5-Phospho-alpha-D-ribose 1-diphosphate (R01049, EC 2.7.6.1). Catalysed by ribose-phosphate pyrophosphokinase: KJS93_01730.
- AMP => Adenine. AMP + H2O <=> Adenine + D-Ribose 5-phosphate (R00182, EC 3.2.2.4). Catalysed by AMP nucleosidase: KJS93_10865.
- Adenine => Hypoxanthine. Adenine + H2O <=> Hypoxanthine + Ammonia (R01244, EC 3.5.4.2). Catalysed by adenine deaminase: ade (KJS93_12950).
- Hypoxanthine => IMP. IMP + Diphosphate <=> Hypoxanthine + 5-Phospho-alpha-D-ribose 1-diphosphate (R01132, EC 2.4.2.8). Catalysed by hypoxanthine phosphoribosyltransferase: hpt (KJS93_11335).
- Adenine <=> Deoxyadenosine. Deoxyadenosine + Orthophosphate <=> Adenine + 2-Deoxy-D-ribose 1-phosphate (R02557, EC 2.4.2.1). Catalysed by purine-nucleoside phosphorylase: KJS93_04295.
- Deoxyadenosine => dAMP. ATP + Deoxyadenosine <=> ADP + dAMP (R02089, EC 2.7.1.76). Catalysed by deoxyadenosine/deoxycytidine kinase: KJS93_11195.
- dAMP <=> dADP. ATP + dAMP <=> ADP + dADP (R01547, EC 2.7.4.3). Catalysed by adenylate kinase: KJS93_17400.
- dAMP <=> Deoxyadenosine. dAMP + H2O <=> Deoxyadenosine + Orthophosphate (R02088, EC 3.1.3.5). Catalysed by 5'-nucleotidase: KJS93_21680; 5'/3'-nucleotidase: surE.
- Deoxyadenosine => Deoxyinosine. Deoxyadenosine + H2O <=> Deoxyinosine + Ammonia (R02556, EC 3.5.4.4). Catalysed by adenosine deaminase: add.
- Deoxyinosine <=> Hypoxanthine. Deoxyinosine + Orthophosphate <=> Hypoxanthine + 2-Deoxy-D-ribose 1-phosphate (R02748, EC 2.4.2.1). Catalysed by purine-nucleoside phosphorylase: KJS93_04295.
- Adenosine <=> Adenine. Adenosine + Orthophosphate <=> Adenine + alpha-D-Ribose 1-phosphate (R01561, EC 2.4.2.1). Catalysed by purine-nucleoside phosphorylase: KJS93_04295.
- Xanthine => Xanthosine 5'-phosphate. Xanthosine 5'-phosphate + Diphosphate <=> Xanthine + 5-Phospho-alpha-D-ribose 1-diphosphate (R02142, EC 2.4.2.8). Catalysed by hypoxanthine phosphoribosyltransferase: hpt.
- Xanthosine 5'-phosphate => Xanthosine. Xanthosine 5'-phosphate + H2O <=> Xanthosine + Orthophosphate (R02719, EC 3.1.3.5). Catalysed by 5'-nucleotidase: KJS93_21680; 5'/3'-nucleotidase: surE.
- Xanthosine <=> Xanthine. Xanthosine + Orthophosphate <=> Xanthine + alpha-D-Ribose 1-phosphate (R02297, EC 2.4.2.1). Catalysed by purine-nucleoside phosphorylase: KJS93_04295.
- ATP => 3',5'-Cyclic AMP. ATP <=> 3',5'-Cyclic AMP + Diphosphate (R00089, EC 4.6.1.1). Catalysed by adenylate cyclase: KJS93_00355.
- 3',5'-Cyclic AMP => AMP. 3',5'-Cyclic AMP + H2O <=> AMP (R00191, EC 3.1.4.53). Catalysed by 3',5'-cyclic-AMP phosphodiesterase: KJS93_18495.
- Guanine => GMP. GMP + Diphosphate <=> Guanine + 5-Phospho-alpha-D-ribose 1-diphosphate (R01229, EC 2.4.2.8). Catalysed by hypoxanthine phosphoribosyltransferase: hpt.
- dGTP => dGMP. dGTP + H2O <=> dGMP + Diphosphate (R01855, EC 3.6.1.-). Catalysed by XTP/dITP diphosphohydrolase: rdgB (KJS93_09475).
- dGMP <=> Deoxyguanosine. dGMP + H2O <=> Deoxyguanosine + Orthophosphate (R01968, EC 3.1.3.5). Catalysed by 5'-nucleotidase: KJS93_21680; 5'/3'-nucleotidase: surE.
- dGMP <=> dGDP. ATP + dGMP <=> ADP + dGDP (R02090, EC 2.7.4.8). Catalysed by guanylate kinase: gmk.
- N6-Succino-2-amino-2'-deoxyadenylate => dZMP. N6-Succino-2-amino-2'-deoxyadenylate <=> dZMP + Fumarate (R12851, EC 4.3.2.2). Catalysed by adenylosuccinate lyase: purB.
- dZMP => dZDP. dZMP + ATP <=> dZDP + ADP (R12852, EC 2.7.4.8). Catalysed by guanylate kinase: gmk.
- dZDP => dZTP. dZDP + ATP <=> dZTP + ADP (R12853, EC 2.7.4.6). Catalysed by nucleoside-diphosphate kinase: KJS93_06590.
- Deoxyguanosine <=> Guanine. Deoxyguanosine + Orthophosphate <=> Guanine + 2-Deoxy-D-ribose 1-phosphate (R01969, EC 2.4.2.1). Catalysed by purine-nucleoside phosphorylase: KJS93_04295.
- dGTP => Deoxyguanosine. dGTP + H2O <=> Deoxyguanosine + Triphosphate (R01856, EC 3.1.5.1). Catalysed by dGTPase: dgt (KJS93_16475).
- GTP => Guanosine 3'-diphosphate 5'-triphosphate. ATP + GTP <=> AMP + Guanosine 3'-diphosphate 5'-triphosphate (R00429, EC 2.7.6.5). Catalysed by GTP diphosphokinase / guanosine-3',5'-bis(diphosphate) 3'-diphosphatase: KJS93_21020.
- Guanosine 3'-diphosphate 5'-triphosphate <=> Guanosine 3',5'-bis(diphosphate). Guanosine 3'-diphosphate 5'-triphosphate + H2O <=> Guanosine 3',5'-bis(diphosphate) + Orthophosphate (R03409, EC 3.6.1.11, 3.6.1.40). Catalysed by exopolyphosphatase / guanosine-5'-triphosphate,3'-diphosphate pyrophosphatase: KJS93_08515.
- Guanosine 3',5'-bis(diphosphate) <=> GDP. Guanosine 3',5'-bis(diphosphate) + H2O <=> GDP + Diphosphate (R00336, EC 3.1.7.2). Catalysed by GTP diphosphokinase / guanosine-3',5'-bis(diphosphate) 3'-diphosphatase: KJS93_21020.
- GTP => 3',5'-Cyclic GMP. GTP <=> 3',5'-Cyclic GMP + Diphosphate (R00434, EC 4.6.1.1). Catalysed by adenylate cyclase: KJS93_00355.
- IDP <=> ITP. ATP + IDP <=> ADP + ITP (R00722, EC 2.7.4.6). Catalysed by nucleoside-diphosphate kinase: KJS93_06590.
- ITP => IMP. ITP + H2O <=> IMP + Diphosphate (R00720, EC 3.6.1.66). Catalysed by XTP/dITP diphosphohydrolase: rdgB.
- alpha-D-Ribose 1-phosphate <=> D-Ribose 5-phosphate (R01057, EC 5.4.2.2). Catalysed by phosphoglucomutase: KJS93_06240.
- XTP => Xanthosine 5'-phosphate. XTP + H2O <=> Xanthosine 5'-phosphate + Diphosphate (R02720, EC 3.6.1.66). Catalysed by XTP/dITP diphosphohydrolase: rdgB.
- dIDP <=> dITP. ATP + dIDP <=> ADP + dITP (R03530, EC 2.7.4.6). Catalysed by nucleoside-diphosphate kinase: KJS93_06590.
- dITP => 2'-Deoxyinosine 5'-phosphate. dITP + H2O <=> 2'-Deoxyinosine 5'-phosphate + Diphosphate (R03531, EC 3.6.1.66). Catalysed by XTP/dITP diphosphohydrolase: rdgB.
- 3'-AMP => Adenosine. 3'-AMP + H2O <=> Adenosine + Orthophosphate (R01562, EC 3.1.3.6). Catalysed by 5'/3'-nucleotidase: surE.
- Guanosine 3'-phosphate => Guanosine. Guanosine 3'-phosphate + H2O <=> Guanosine + Orthophosphate (R02148, EC 3.1.3.6). Catalysed by 5'/3'-nucleotidase: surE.
- Sulfate => Adenylyl sulfate. ATP + Sulfate <=> Diphosphate + Adenylyl sulfate (R00529, EC 2.7.7.4). Catalysed by sulfate adenylyltransferase subunit 1: KJS93_05810; sulfate adenylyltransferase subunit 2: cysD (KJS93_05790).

Modules complete in this genome
- De novo purine biosynthesis, PRPP + glutamine => IMP (M00048)
- Adenine ribonucleotide biosynthesis, IMP => ADP,ATP (M00049)
- Guanine ribonucleotide biosynthesis, IMP => GDP,GTP (M00050)
- Deoxyribonucleotide biosynthesis, ADP/GDP/CDP/UDP => dATP/dGTP/dCTP/dUTP (M00053)
- PRPP biosynthesis, ribose-5P => PRPP (M00005)
